# Biosynthesis of various plant secondary metabolites - Beijerinckiaceae bacterium RH AL1
KEGG pathway bbar00999
Organism: Beijerinckiaceae bacterium RH AL1 (Prokaryotes > Bacteria > Alphaproteobacteria > unclassified Beijerinckiaceae)
The steps and any description are KEGG's general ones. This genome's genes are matched to them by orthology.
Class: Metabolism > Biosynthesis of other secondary metabolites

[Reactions]
  L-Methionine => S-Adenosyl-L-methionine. Orthophosphate + Diphosphate + S-Adenosyl-L-methionine <=> ATP + L-Methionine + H2O (R00177, EC 2.5.1.6). Catalysed by S-adenosylmethionine synthetase: metK (RHAL1_01818).
  cis-beta-D-Glucosyl-2-hydroxycinnamate => cis-2-Hydroxycinnamate. cis-beta-D-Glucosyl-2-hydroxycinnamate + H2O <=> cis-2-Hydroxycinnamate + D-Glucose (R04998, EC 3.2.1.21). Catalysed by beta-glucosidase: RHAL1_01180, RHAL1_01813.
  3-Dehydroshikimate => 3,5-Dehydroshikimate. 3-Dehydroshikimate + NADP+ <=> 3,5-Dehydroshikimate + NADPH + H+ (R12885, EC 1.1.1.25). Catalysed by shikimate dehydrogenase: aroE (RHAL1_04180).
